7-cyano-7-deazaguanine biosynthesis in Flavobacterium aurantiibacter

Class: Purine metabolism. Proteins placed by automatic annotation (unreviewed entries).

Member: 6-carboxytetrahydropterin synthase (EC 4.1.2.50). Genes: CHX27_10340 (A0A255ZRF3), CHX27_00785 (A0A256ABV5)
  7,8-dihydroneopterin 3'-triphosphate + H2O = 6-carboxy-5,6,7,8-tetrahydropterin + triphosphate + acetaldehyde + 2 H(+) [RHEA:27966]
Member: 7-carboxy-7-deazaguanine synthase (EC 4.3.99.3). Genes: queE (CHX27_06810, A0A255ZUA2)
  6-carboxy-5,6,7,8-tetrahydropterin + H(+) = 7-carboxy-7-carbaguanine + NH4(+) [RHEA:27974]
